Vesicle trafficking > post-Golgi trafficking > vesicle tethering > HOPS/CORVET tethering complexes > CORVET-specific component VPS8
Elaeis guineensis, MapMan bin assignment (PLAZA 5.0)

Identifier: 22.3.4.9.8
Parent bin: Vesicle trafficking > post-Golgi trafficking > vesicle tethering > HOPS/CORVET tethering complexes

Genes assigned to this bin (1):
- p5.00_sc00707_p0002
